Inorganic nutrients metabolism

Organism: Eragrostis tef
Source: Plant Reactome R-ETE-5368291; GO: metabolic process (GO:0008152)

Inferred computationally, by protein orthology, from the curated rice pathway; names of forms and residue numbers follow that pathway's proteins.

Part of: Metabolism and regulation
Contains the pathways:
- Ammonia assimilation cycle
- Cyanate degradation
- Nitrate assimilation
- Sulfate activation for sulfonation
- Thiosulfate disproportionation III (rhodanese)
- Response to iron deficiency

Members (sub-pathways included) (47): Et_10A_001167, Et_10B_002603, Et_1A_005629, Et_1A_005969, Et_1A_006739, Et_1A_007361, Et_1A_008454, Et_1B_010515, Et_1B_010837, Et_1B_011600, Et_1B_012157, Et_1B_013268, Et_2B_020230, Et_3A_023197, Et_3A_024677, Et_3B_029055, Et_4A_033764, Et_4A_034724, Et_4A_034786, Et_4A_035979, Et_4A_035980, Et_4B_037913, Et_4B_038882, Et_4B_038948, Et_4B_040095, Et_5A_041073, Et_5A_041305, Et_5A_042200, Et_5A_042763, Et_5B_043771, Et_5B_044014, Et_5B_044866, Et_5B_045489, Et_6A_046737, Et_6B_049364, Et_7A_051846, Et_7A_052694, Et_7A_052839, Et_7B_054195, Et_7B_054428, Et_7B_055461, Et_8A_057622, Et_8A_058344, Et_8B_059980, Et_8B_060681, Et_9A_062440, Et_9B_064829